A KEGG organism pathway
Organism: Arcanobacterium hippocoleae (Prokaryotes > Bacteria > Actinomycetota > Arcanobacterium)
Genes are placed on KEGG's reference pathway by orthology. The organism may not use every step.
Only part of this genome's gene assignments is listed here.

Genes
mfd (RQN30_09645): transcription-repair coupling factor (superfamily II helicase) [K03723; EC 5.6.2.4]

The pathway described above: Nucleotide excision repair - Arcanobacterium hippocoleae
KEGG pathway ahx03420
Class: Genetic Information Processing > Replication and repair
